N(7)-methylguanine-tRNA biosynthesis in Moraxella catarrhalis

Class: tRNA modification. Proteins placed by automatic annotation (unreviewed entries).

Member: tRNA (guanine(46)-N(7))-methyltransferase (EC 2.1.1.33). Genes: trmB (AO384_2235, A0A198UCQ7)
  guanosine(46) in tRNA + S-adenosyl-L-methionine = N(7)-methylguanosine(46) in tRNA + S-adenosyl-L-homocysteine [RHEA:42708]
